Protein modification > phosphorylation > CAMK protein kinase superfamily > protein kinase (CCaMK)
Setaria italica, MapMan bin assignment (PLAZA 5.0)

Identifier: 18.4.5.8
Parent bin: Protein modification > phosphorylation > CAMK protein kinase superfamily

Genes assigned to this bin (1):
- Seita.3G197500
